Nonribosomal peptide structures - Rhizobium sp. Kim5
KEGG pathway rhk01054
Organism: Rhizobium sp. Kim5 (Prokaryotes > Bacteria > Alphaproteobacteria > Rhizobium)
Genes are placed on KEGG's reference pathway by orthology. The organism may not use every step.
Class: Metabolism > Metabolism of terpenoids and polyketides

[Genes]
* Kim5_CH02967: Asp/Glu/hydantoin racemase protein [K01779; EC 5.1.1.13]
